# Predicted complex FMN2-RELT-TGFBR2
Organism: Homo sapiens
Complex Portal accession: CPX-14781

Components:
- TGFBR2 (TGF-beta receptor type-2, UniProt P37173)
- RELT (Tumor necrosis factor receptor superfamily member 19L, UniProt Q969Z4)
- FMN2 (Formin-2, UniProt Q9NZ56)

hu.MAP: huMAP3_08664.1
Evidence: machine learning method evidence used in automatic assertion (ECO:0008004)